L-valine biosynthesis in Hymenobacter jeollabukensis

Class: Amino-acid biosynthesis. Proteins placed by automatic annotation (unreviewed entries).

Sub-pathway: L-valine from pyruvate
Step 4 of 4: branched-chain-amino-acid transaminase (EC 2.6.1.42). Genes: FDY95_13475 (A0A5R8WQ57)
  L-isoleucine + 2-oxoglutarate = (S)-3-methyl-2-oxopentanoate + L-glutamate [RHEA:24801]
  L-valine + 2-oxoglutarate = 3-methyl-2-oxobutanoate + L-glutamate [RHEA:24813]
  L-leucine + 2-oxoglutarate = 4-methyl-2-oxopentanoate + L-glutamate [RHEA:18321]
